L-lysine degradation via saccharopine pathway in Pseudoalteromonas caenipelagi

Class: Amino-acid degradation. Proteins placed by automatic annotation (unreviewed entries).

Sub-pathway: glutaryl-CoA from L-lysine
Step 6 of 6: dihydrolipoyllysine-residue succinyltransferase (EC 2.3.1.61). Genes: odhB (HG263_02145, A0A849V735)
  N(6)-[(R)-dihydrolipoyl]-L-lysyl-[protein] + succinyl-CoA = N(6)-[(R)-S(8)-succinyldihydrolipoyl]-L-lysyl-[protein] + CoA [RHEA:15213]
